Organism: Lactiplantibacillus garii. Proteins placed by automatic annotation (unreviewed entries).

Sub-pathway: carbamoyl phosphate from bicarbonate
Step 1 of 1: carbamoyl-phosphate synthase (glutamine-hydrolyzing) (EC 6.3.5.5). Genes: carA (D1831_06305, A0A3R8J7U2), carA (D1831_05365, A0A3R8KFD0)
  hydrogencarbonate + L-glutamine + 2 ATP + H2O = carbamoyl phosphate + L-glutamate + 2 ADP + phosphate + 2 H(+) [RHEA:18633]
  L-glutamine + H2O = L-glutamate + NH4(+) [RHEA:15889]
Step 1 of 1: carbamoyl-phosphate synthase (glutamine-hydrolyzing) (EC 6.3.5.5); carbamoyl-phosphate synthase (ammonia) (EC 6.3.4.16). Genes: carB (D1831_06300, A0A3R8QRK4)
  hydrogencarbonate + L-glutamine + 2 ATP + H2O = carbamoyl phosphate + L-glutamate + 2 ADP + phosphate + 2 H(+) [RHEA:18633]
  hydrogencarbonate + NH4(+) + 2 ATP = carbamoyl phosphate + 2 ADP + phosphate + 2 H(+) [RHEA:18029]

Sub-pathway: L-arginine from L-ornithine and carbamoyl phosphate
Step 2 of 3: argininosuccinate synthase (EC 6.3.4.5). Genes: argG (D1831_00040, A0A3R8J9X3)
  L-citrulline + L-aspartate + ATP = 2-(N(omega)-L-arginino)succinate + AMP + diphosphate + H(+) [RHEA:10932]
Step 3 of 3: argininosuccinate lyase (EC 4.3.2.1). Genes: argH (D1831_00035, A0A426DAZ8)
  2-(N(omega)-L-arginino)succinate = fumarate + L-arginine [RHEA:24020]

Not placed at a step:
Other members. Genes: argR (D1831_10995, A0A426D544), argR (D1831_04245, A0A426D8Q2)

Pathway: L-arginine biosynthesis (amino-acid biosynthesis) in Lactiplantibacillus garii.
